MapMan bin: Protein homeostasis > protein quality control > smallHsp holdase chaperone activities > class-P protein
Species: Eragrostis curvula
Database: MapMan bin assignment (PLAZA 5.0)
Identifier: 19.1.8.11
Parent bin: Protein homeostasis > protein quality control > smallHsp holdase chaperone activities

Genes assigned to this bin (1):
- EJB05_07365
